Carbohydrate-active enzymes of one genome, by CAZy family (locus or protein name [GenBank protein]).
Glycoside Hydrolases (GH) in 32 proteins; GlycosylTransferases (GT) in 47 proteins; Carbohydrate Esterases (CE) in 14 proteins; Auxiliary Activitys (AA) in 3 proteins; Carbohydrate-Binding Modules (CBM) in 17 proteins

GH4 (1): MQW34_25840 (CelF) [UOB78808.1]
GH8 (1): MQW34_13520 [UOB81508.1]
GH13 (5): MQW34_03230 (TreC) [UOB79629.1]; MQW34_05875 [UOB80107.1]; MQW34_02170 [UOB79441.1]; MQW34_20125 (MalL) [UOB77750.1]; MQW34_17590 (AmyS) [UOB77268.1]
GH18 (1): MQW34_18670 [UOB77472.1]
GH18+CBM2 (1): MQW34_02240 [UOB79455.1]
GH18+CE4+GT2 (1): MQW34_17270 [UOB77210.1]
GH23 (3): MQW34_28305 [UOB82048.1]; MQW34_29040 [UOB81813.1]; MQW34_08435 [UOB80586.1]
GH25 (2): MQW34_17380 [UOB77229.1]; MQW34_14100 [UOB76631.1]
GH73 (1): MQW34_08995 [UOB80689.1]
GH78 (1): MQW34_11575 [UOB81173.1]
GH95+CBM51 (1): MQW34_15955 [UOB76970.1]
GH101 (2): MQW34_10345 [UOB80946.1]; MQW34_10350 [UOB80947.1]
GH112 (1): MQW34_10310 (GnpA) [UOB80940.1]
GH113 (1): MQW34_16535 [UOB77076.1]
GH126 (1): MQW34_25920 [UOB78824.1]
GH170 (3): MQW34_04090 [UOB79771.1]; MQW34_04120 [UOB79777.1]; MQW34_04265 [UOB79805.1]
GHnc (1): MQW34_10140 [UOB80908.1]
GT1 (4): MQW34_13365 [UOB81478.1]; MQW34_10785 [UOB81032.1]; MQW34_27790 [UOB81958.1]; MQW34_15595 [UOB76906.1]
GT2 (10): MQW34_28145 [UOB82021.1]; MQW34_28140 [UOB82020.1]; MQW34_06115 [UOB80155.1]; MQW34_26975 [UOB79028.1]; MQW34_11740 [UOB81201.1]; MQW34_06135 [UOB80159.1]; MQW34_25995 [UOB78838.1]; MQW34_26950 [UOB79023.1]; MQW34_08055 [UOB80515.1]; MQW34_14925 [UOB76778.1]
GT2+GT2 (6): MQW34_02535 [UOB79512.1]; MQW34_02550 [UOB79515.1]; MQW34_10010 [UOB80883.1]; MQW34_15180 [UOB76827.1]; MQW34_15195 [UOB76830.1]; MQW34_15200 [UOB76831.1]
GT4 (5): MQW34_08060 [UOB80516.1]; MQW34_07780 (BshA) [UOB80466.1]; MQW34_23810 [UOB78451.1]; MQW34_26915 [UOB79016.1]; MQW34_26180 (fragment) [UOB78874.1]
GT4+GT2 (1): MQW34_01655 [UOB79352.1]
GT5 (1): MQW34_24310 (GlgA) [UOB81678.1]
GT26 (1): MQW34_26910 [UOB79015.1]
GT28 (3): MQW34_19580 (MurG) [UOB81643.1]; MQW34_02565 [UOB79518.1]; MQW34_21310 (MurG) [UOB77975.1]
GT35 (1): MQW34_24305 (GlgP) [UOB78545.1]
GT51 (6): MQW34_07360 [UOB80390.1]; MQW34_26685 [UOB78971.1]; MQW34_12040 [UOB81256.1]; MQW34_02805 [UOB79547.1]; MQW34_05455 [UOB80028.1]; MQW34_07850 [UOB80478.1]
GT102 (1): MQW34_11745 [UOB81202.1]
GT119 (4): MQW34_19585 (SpovE) [UOB77646.1]; MQW34_19770 [UOB77680.1]; MQW34_20845 [UOB77888.1]; MQW34_06110 [UOB80154.1]
GT121 (1): MQW34_08050 [UOB80514.1]
GTnc (1): MQW34_28110 (PseG) [UOB82014.1]
CE4 (10): MQW34_28295 [UOB82046.1]; MQW34_00870 (PdaB) [UOB79237.1]; MQW34_09085 [UOB80707.1]; MQW34_25815 [UOB78803.1]; MQW34_10155 [UOB80910.1]; MQW34_10100 [UOB80900.1]; MQW34_02440 (PdaA) [UOB79494.1]; MQW34_19050 [UOB77545.1]; MQW34_18180 (PdaB) [UOB77382.1]; MQW34_14785 [UOB76756.1]
CE9 (2): MQW34_10330 (NagA) [UOB80943.1]; MQW34_20330 (NagA) [UOB81649.1]
CE14 (1): MQW34_07775 (Bshb1) [UOB80465.1]
AA10 (1): MQW34_14215 [UOB76652.1]
AA10+CBM5 (2): MQW34_28200 [UOB82030.1]; MQW34_14055 [UOB76622.1]
CBM34+GH13 (1): MQW34_20120 [UOB77749.1]
CBM41+CBM48+GH13 (1): MQW34_13755 (PulA) [UOB81602.1]
CBM48+GH13 (1): MQW34_24325 (GlgB) [UOB78548.1]
CBM50 (4): MQW34_22320 (SpoviD) [UOB78168.1]; MQW34_07480 [UOB80413.1]; MQW34_07515 [UOB80419.1]; MQW34_22160 (ExsA) [UOB78136.1]
CBM50+CBM50 (1): MQW34_18840 [UOB77503.1]
CBM50+CBM50+GH18 (1): MQW34_18130 [UOB77372.1]
CBM68+CBM48+GH13 (1): MQW34_23510 (PulA) [UOB78395.1]
CBM92 (1): MQW34_16420 [UOB77055.1]

This is Bacillus sp. ZJS3.